Organism: Phaeobacter gallaeciensis DSM 26640, genome GCF_000511385.1 (Alphaproteobacteria); 7 of 8 orthologous groups of one pathway present.

- MET3, Sulfate adenylyltransferase small subunit (COG2046; EC 2.7.7.4): GAL_RS04455 (WP_024096389.1, 691 aa)
- CysC, Adenylylsulfate kinase (COG0529; EC 2.7.1.25): GAL_RS04455 (WP_024096389.1, 691 aa)
- CysH, Phosphoadenylyl sulfate (PAPS) reductase (COG0175; EC 1.8.4.8): GAL_RS06460 (WP_024096781.1, 259 aa)
- CysJ, Sulfite reductase alpha subunit (flavoprotein) (COG0369; EC 1.8.1.2): GAL_RS20440 (WP_024099496.1, 102 aa)
- CysI, Sulfite reductase beta subunit (hemoprotein) (COG0155; EC 1.8.1.2): GAL_RS06465 (WP_024096782.1, 554 aa), GAL_RS13075 (WP_024098044.1, 394 aa)
- CysE, Serine acetyltransferase (COG1045; EC 2.3.1.30): GAL_RS07630 (WP_024097006.1, 272 aa)
- CysK, Cysteine synthase (COG0031; EC 2.5.1.47): GAL_RS09790 (WP_024097425.1, 344 aa)
Not found in this genome: CysN (COG2895)

Pathway or system: Cysteine biosynthesis.
